# Monobactam biosynthesis - Vibrio sabulosilitoris MAO6
KEGG pathway vsb00261
Organism: Vibrio sabulosilitoris MAO6
Projected from a reference pathway through KEGG orthologs, so not all of it need apply to this organism.
Only part of this genome's gene assignments is listed here.
Class: Metabolism > Biosynthesis of other secondary metabolites

Monobactams are beta-lactam antibiotics containing a monocyclic beta-lactam nucleus, which is structurally different from penicillin and cephalosporin core structures with another fused ring. This diagram shows biosynthesis of nocardicin A, a naturally occurring monobactam, via the pentapeptide formed by condensation of L-4-hydroxyphenylglycine (L-pHPG), L-arginine and L-serine. Other naturally occurring monobactams are also shown but the biosynthetic pathway is not yet fully characterized. Sulfazecin and other 3-aminomonobactamic acid derivatives are derived from serine or threonine, and tabtoxinine-beta-lactam is a phytotoxin. Aztreonam, a synthetic monobactam originally isolated as SQ 26,180 from Chromobacterium violaceum, is the first clinically used monobactam.

Reactions:
- L-Aspartate => 4-Phospho-L-aspartate. ATP + L-Aspartate <=> ADP + 4-Phospho-L-aspartate (R00480, EC 2.7.2.4). Catalysed by aspartate kinase: lysC (MAO6_07580); bifunctional aspartokinase / homoserine dehydrogenase 1: thrA (MAO6_09270).
- Sulfate => Adenylyl sulfate. ATP + Sulfate <=> Diphosphate + Adenylyl sulfate (R00529, EC 2.7.7.4). Catalysed by sulfate adenylyltransferase subunit 2: cysD (MAO6_05770).
- (2S,4S)-4-Hydroxy-2,3,4,5-tetrahydrodipicolinate => 2,3,4,5-Tetrahydrodipicolinate. 2,3,4,5-Tetrahydrodipicolinate + NAD+ + H2O <=> (2S,4S)-4-Hydroxy-2,3,4,5-tetrahydrodipicolinate + NADH + H+ (R04198, EC 1.17.1.8). Catalysed by 4-hydroxy-tetrahydrodipicolinate reductase: dapB (MAO6_29390).
- (2S,4S)-4-Hydroxy-2,3,4,5-tetrahydrodipicolinate => 2,3,4,5-Tetrahydrodipicolinate. 2,3,4,5-Tetrahydrodipicolinate + NADP+ + H2O <=> (2S,4S)-4-Hydroxy-2,3,4,5-tetrahydrodipicolinate + NADPH + H+ (R04199, EC 1.17.1.8). Catalysed by 4-hydroxy-tetrahydrodipicolinate reductase: dapB.
